EMBL GEMs Oscillatoria acuminata PCC 6304: Murein Biosynthesis
Organism: Oscillatoria acuminata PCC 6304
11 reactions and 6 genes.
The model file names no subsystems; reactions are grouped by the subsystem or pathway that their identifiers have in BiGG, VMH, KEGG or MetaCyc, so a group may be only a fragment of its pathway.

reaction | equation | compartment | EC | gene rule | PMID
MDDCP5pp: Murein D,D-carboxypeptidase (murein5p3p) (periplasm) | H2O + Two linked disacharide pentapeptide and tripeptide murein units (uncrosslinked, middle of chain) -> D-Alanine + Two linked disacharide tetrapeptide and tripeptide murein units (uncrosslinked, middle of chain) | periplasm | 3.4.16.4 | WP_015151011.1 or WP_015151127.1 or WP_044196099.1 | -
MPTG: Murein polymerizing transglycosylase | 2 Undecaprenyl-diphospho-N-acetylmuramoyl-(N-acetylglucosamine)-L-ala-D-glu-meso-2,6-diaminopimeloyl-D-ala-D-ala [cytosol] -> 2 H+ [cytosol] + 2 Undecaprenyl diphosphate [cytosol] + Two linked disacharide pentapeptide murein units (uncrosslinked, middle of chain) [periplasm] | several | - | WP_015147038.1 or WP_015151912.1 | -
MCTP1App: Murein crosslinking transpeptidase 1A:(A2pm->D-ala) (periplasm) | Two linked disacharide pentapeptide murein units (uncrosslinked, middle of chain) -> D-Alanine + Two disacharide linked murein units, pentapeptide crosslinked tetrapeptide (A2pm->D-ala) (middle of chain) | periplasm | - | WP_015149651.1 | -
MDDCP1pp: Murein D,D-carboxypeptidase (murein5px4p) (periplasm) | H2O + Two disacharide linked murein units, pentapeptide crosslinked tetrapeptide (A2pm->D-ala) (middle of chain) -> D-Alanine + Two disacharide linked murein units, tetrapeptide corsslinked tetrapeptide (A2pm->D-ala) (middle of chain) | periplasm | 3.4.16.4 | WP_015151011.1 or WP_015151127.1 or WP_044196099.1 | -
MCTP1Bpp: Murein crosslinking transpeptidase 1B:(A2pm->A2pm) (periplasm) | Two linked disacharide pentapeptide murein units (uncrosslinked, middle of chain) -> D-Alanyl-D-alanine + Two disacharide linked murein units, pentapeptide corsslinked tripeptide (A2pm->A2pm) (middle of chain) | periplasm | - | WP_015149651.1 | -
MLDCP3App: Murein L,D-carboxypeptidase (murein5px3p) (periplasm) | H2O + Two disacharide linked murein units, pentapeptide corsslinked tripeptide (A2pm->A2pm) (middle of chain) -> D-Alanyl-D-alanine + Two disacharide linked murein units, tripeptide crosslinked tripeptide (A2pm->A2pm) (middle of chain) | periplasm | 3.4.17.13 | - | -
MDDCP3pp: Murein D,D-carboxypeptidase (murein5p5p) (periplasm) | H2O + Two linked disacharide pentapeptide murein units (uncrosslinked, middle of chain) -> D-Alanine + Two linked disacharide pentapeptide and tetrapeptide murein units (uncrosslinked, middle of chain) | periplasm | 3.4.16.4 | WP_015151011.1 or WP_015151127.1 or WP_044196099.1 | -
MDDCP4pp: Murein D,D-carboxypeptidase (murein5p4p) (periplasm) | H2O + Two linked disacharide pentapeptide and tetrapeptide murein units (uncrosslinked, middle of chain) -> D-Alanine + Two linked disacharide tetrapeptide murein units (uncrosslinked, middle of chain) | periplasm | 3.4.16.4 | WP_015151011.1 or WP_015151127.1 or WP_044196099.1 | -
MPTG2: Murein polymerizing transglycosylase 2 (three linked units) | Undecaprenyl-diphospho-N-acetylmuramoyl-(N-acetylglucosamine)-L-ala-D-glu-meso-2,6-diaminopimeloyl-D-ala-D-ala [cytosol] + Two linked disacharide pentapeptide murein units (uncrosslinked, middle of chain) [periplasm] -> H+ [cytosol] + Undecaprenyl diphosphate [cytosol] + Three linked disacharide pentapeptide murein units (uncrosslinked, middle of chain) [periplasm] | several | - | WP_015151912.1 | -
MCTP2App: Murein crosslinking transpeptidase 1A:(A2pm->D-ala) (periplasm) | Three linked disacharide pentapeptide murein units (uncrosslinked, middle of chain) -> 2 D-Alanine + Three disacharide linked murein units (pentapeptide crosslinked tetrapeptide (A2pm->D-ala) tetrapeptide corsslinked tetrapeptide (A2pm->D-ala)) (middle of chain) | periplasm | - | WP_015149651.1 | -
MDDCP2pp: Murein D,D-carboxypeptidase (murein5px4px4p) (periplasm) | H2O + Three disacharide linked murein units (pentapeptide crosslinked tetrapeptide (A2pm->D-ala) tetrapeptide corsslinked tetrapeptide (A2pm->D-ala)) (middle of chain) -> D-Alanine + Three disacharide linked murein units (tetrapeptide crosslinked tetrapeptide (A2pm->D-ala) & tetrapeptide corsslinked tetrapeptide (A2pm->D-ala)) (middle of chain) | periplasm | 3.4.16.4 | WP_015151011.1 or WP_015151127.1 or WP_044196099.1 | -